UDP-N-acetyl-alpha-D-glucosamine biosynthesis in Haloprofundus marisrubri

Class: Nucleotide-sugar biosynthesis. Proteins placed by automatic annotation (unreviewed entries).

Sub-pathway: UDP-N-acetyl-alpha-D-glucosamine from N-acetyl-alpha-D-glucosamine 1-phosphate
Step 1 of 1: UDP-N-acetylglucosamine diphosphorylase (EC 2.7.7.23); glucosamine-1-phosphate N-acetyltransferase (EC 2.3.1.157). Genes: AUR64_14205 (A0A0W1R6F2)
  N-acetyl-alpha-D-glucosamine 1-phosphate + UTP + H(+) = UDP-N-acetyl-alpha-D-glucosamine + diphosphate [RHEA:13509]
  alpha-D-glucosamine 1-phosphate + acetyl-CoA = N-acetyl-alpha-D-glucosamine 1-phosphate + CoA + H(+) [RHEA:13725]
